Lipid IV(A) biosynthesis in Nicotiana attenuata

Class: Glycolipid biosynthesis. Proteins placed by automatic annotation (unreviewed entries).

Sub-pathway: lipid IV(A) from (3R)-3-hydroxytetradecanoyl-[acyl-carrier-protein] and UDP-N-acetyl-alpha-D-glucosamine
Step 2 of 6: UDP-3-O-acyl-N-acetylglucosamine deacetylase (EC 3.5.1.108). Genes: LPXC5 (A4A49_25808, A0A1J6KD56)
  a UDP-3-O-[(3R)-3-hydroxyacyl]-N-acetyl-alpha-D-glucosamine + H2O = a UDP-3-O-[(3R)-3-hydroxyacyl]-alpha-D-glucosamine + acetate [RHEA:67816]

Not placed at a step:
Other members. Genes: LPXK (A4A49_38065, A0A1J6JT69)
